MapMan bin: Enzyme classification > EC_1 oxidoreductases > EC_1.17 oxidoreductase acting on CH or CH2 group
Species: Triticum aestivum
Database: MapMan bin assignment (PLAZA 5.0)
Identifier: 50.1.16
Parent bin: Enzyme classification > EC_1 oxidoreductases

Genes assigned to this bin (8):
LOC123089963, LOC123099310, LOC123125525, LOC123137944, LOC123145246, LOC123150759, LOC123165559, LOC543428
